EMBL GEMs Thermoflexibacter ruber GEY DSM 9560: Valine, leucine and isoleucine degradation
Organism: Thermoflexibacter ruber GEY DSM 9560
5 reactions and 2 genes.
The model file names no subsystems; reactions are grouped by the subsystem or pathway that their identifiers have in BiGG, VMH, KEGG or MetaCyc, so a group may be only a fragment of its pathway.

1. 3-hydroxyacyl-CoA dehydratase (3-hydroxyisobutyryl-CoA) (mitochondria), EC 4.2.1.17
   H2O + 2-Methylprop-2-enoyl-CoA -> (S)-3-Hydroxyisobutyryl-CoA  (cytosol)

2. 2 Methylprop 2 enoyl CoA  2 Methylbut 2 enoyl CoA, EC 4.2.1.17
   H2O + Trans-2-Methylbut-2-enoyl-CoA <-> (S)-3-Hydroxy-2-methylbutyryl-CoA  (cytosol)

3. 3 hydroxyacyl CoA dehydrogenase  2 Methylacetoacetyl CoA, EC 1.1.1.35
   NAD+ + (S)-3-Hydroxy-2-methylbutyryl-CoA <-> H+ + NADH + 2-Methyl-3-acetoacetyl-CoA  (cytosol)
   Genes: WP_091548151.1

4. 2-Methylacetyl-CoA thiolase, EC 2.3.1.9
   CoA + 2-Methyl-3-acetoacetyl-CoA -> Acetyl-CoA + Propanoyl-CoA  (cytosol)
   Genes: WP_091543660.1

5. 2-oxoisovalerate dehydrogenase (acylating; 3-methyl-2-oxobutanoate), EC 1.2.1.25
   3-Methyl-2-oxobutanoate + CoA + NAD+ -> CO2 + NADH + Isobutyryl-CoA  (cytosol)

Genes: WP_091548151.1, WP_091543660.1